Organism: Sedimentibacter saalensis. Proteins placed by automatic annotation (unreviewed entries).

Sub-pathway: 2-hydroxy-3-oxobutyl phosphate from D-ribulose 5-phosphate
Step 1 of 1: 3,4-dihydroxy-2-butanone-4-phosphate synthase (EC 4.1.99.12); GTP cyclohydrolase II (EC 3.5.4.25). Genes: ribBA (LY60_00173, A0A562JKS5)
  D-ribulose 5-phosphate = (2S)-2-hydroxy-3-oxobutyl phosphate + formate + H(+) [RHEA:18457]
  GTP + 4 H2O = 2,5-diamino-6-hydroxy-4-(5-phosphoribosylamino)-pyrimidine + formate + 2 phosphate + 3 H(+) [RHEA:23704]

Sub-pathway: 5-amino-6-(D-ribitylamino)uracil from GTP
Step 2 of 4: diaminohydroxyphosphoribosylaminopyrimidine deaminase (EC 3.5.4.26); 5-amino-6-(5-phosphoribosylamino)uracil reductase (EC 1.1.1.193). Genes: LY60_00175 (A0A562JL10)
  2,5-diamino-6-hydroxy-4-(5-phosphoribosylamino)-pyrimidine + H2O + H(+) = 5-amino-6-(5-phospho-D-ribosylamino)uracil + NH4(+) [RHEA:21868]
  5-amino-6-(5-phospho-D-ribitylamino)uracil + NADP(+) = 5-amino-6-(5-phospho-D-ribosylamino)uracil + NADPH + H(+) [RHEA:17845]

Sub-pathway: riboflavin from 2-hydroxy-3-oxobutyl phosphate and 5-amino-6-(D-ribitylamino)uracil
Step 1 of 2: 6,7-dimethyl-8-ribityllumazine synthase (EC 2.5.1.78). Genes: ribH (LY60_00172, A0A562JJY5)
  (2S)-2-hydroxy-3-oxobutyl phosphate + 5-amino-6-(D-ribitylamino)uracil = 6,7-dimethyl-8-(1-D-ribityl)lumazine + phosphate + 2 H2O + H(+) [RHEA:26152]

Pathway: riboflavin biosynthesis (cofactor biosynthesis) in Sedimentibacter saalensis.
